ABC transporters - Orientia tsutsugamushi Boryong
KEGG pathway ots02010
Organism: Orientia tsutsugamushi Boryong (Prokaryotes > Bacteria > Alphaproteobacteria > Orientia)
Projected from a reference pathway through KEGG orthologs, so not all of it need apply to this organism.
Class: Environmental Information Processing > Membrane transport

The ATP-binding cassette (ABC) transporters form one of the largest known protein families, and are widespread in bacteria, archaea, and eukaryotes. They couple ATP hydrolysis to active transport of a wide variety of substrates such as ions, sugars, lipids, sterols, peptides, proteins, and drugs. The structure of a prokaryotic ABC transporter usually consists of three components; typically two integral membrane proteins each having six transmembrane segments, two peripheral proteins that bind and hydrolyze ATP, and a periplasmic (or lipoprotein) substrate-binding protein. Many of the genes for the three components form operons as in fact observed in many bacterial and archaeal genomes. On the other hand, in a typical eukaryotic ABC transporter, the membrane spanning protein and the ATP-binding protein are fused, forming a multi-domain protein with the membrane-spanning domain (MSD) and the nucleotide-binding domain (NBD).

Interactions and regulation (reference wiring, genes placed by orthology)
- Key: -> activation, -| inhibition, => induced expression, =| repressed expression, --- binding, -+- dissociation, ..> indirect effect, -/- lost interaction, ... state change.
- Heme is linked to the complex of ccmA + ccmB + ccmC (relation type not given)
- Phospholipid is linked to the complex of mkl + OTBS_0495 [mlaE] + OTBS_1769 [mlaC] + OTBS_1584 [mlaD] (relation type not given)
- Zinc cation is linked to the complex of znuC + znuB + znuA (relation type not given)

Genes
- OTBS_1769: hypothetical protein [K07323]
- OTBS_1584: putative ABC transporter substrate binding protein [K02067]
- OTBS_0495: ABC transporter permease protein [K02066]
- mkl (OTBS_0496): ribonucleotide ABC transporter ATP-binding protein [K02065]
- znuA (OTBS_0441): zinc/manganese ABC transporter substrate binding protein [K09815]
- znuB (OTBS_1909): Zinc/manganese ABC transporter permease protein [K09816]
- znuC (OTBS_1910): Zinc ABC transporter ATP-binding protein [K09817; EC 7.2.2.20]
- ccmC (OTBS_1577): heme exporter protein C [K02195]
- ccmB (OTBS_1393): heme exporter protein B [K02194]
- ccmA (OTBS_1392): heme exporter protein A [K02193; EC 7.6.2.5]
- msbA1 (OTBS_0552): multidrug resistance protein, ABC-type multidrug transport system, ATPase and permease components [K11085; EC 7.5.2.6]
- aprD (OTBS_0305): alkaline protease secretion, ATP-binding protein [K12536]
